Hydrogen sulfide biosynthesis in Photobacterium malacitanum

Class: Sulfur metabolism. Proteins placed by automatic annotation (unreviewed entries).

Sub-pathway: sulfite from sulfate
Step 1 of 3: sulfate adenylyltransferase (EC 2.7.7.4). Genes: cysD (PMAL9190_03266, A0A1Y6MMZ5), cysN (PMAL9190_03267, A0A1Y6MQ60)
  sulfate + ATP + H(+) = adenosine 5'-phosphosulfate + diphosphate [RHEA:18133]
Step 2 of 3: adenylyl-sulfate kinase (EC 2.7.1.25). Genes: cysC (PMAL9190_03269, A0A1Y6MNF0)
  adenosine 5'-phosphosulfate + ATP = 3'-phosphoadenylyl sulfate + ADP + H(+) [RHEA:24152]
Step 3 of 3: phosphoadenylyl-sulfate reductase (thioredoxin) (EC 1.8.4.8). Genes: cysH (PMAL9190_03257, A0A1Y6MQ45)
  [thioredoxin]-disulfide + sulfite + adenosine 3',5'-bisphosphate + 2 H(+) = [thioredoxin]-dithiol + 3'-phosphoadenylyl sulfate [RHEA:11724]

Sub-pathway: hydrogen sulfide from sulfite (NADPH route)
Step 1 of 1: assimilatory sulfite reductase (NADPH) (EC 1.8.1.2). Genes: cysJ_1 (PMAL9190_03255, A0A1Y6MMX3), cysI (PMAL9190_03256, A0A1Y6MMX9)
  hydrogen sulfide + 3 NADP(+) + 3 H2O = sulfite + 3 NADPH + 4 H(+) [RHEA:13801]
